2080849.3 (emmamglass/ProbioticsAndWomensHealth): Pantothenate and CoA biosynthesis
Organism: Candidatus Nanogingivalis gingivitcus
5 reactions and 1 gene.
The model file names no subsystems; reactions are grouped by the subsystem or pathway that their identifiers have in BiGG, VMH, KEGG or MetaCyc, so a group may be only a fragment of its pathway.
Identifiers like thm:CL1_1290 are KEGG genes, often of other species, which seem to stand in for this genome's matching genes.

- Dephospho-CoA + ATP => ADP + CoA + H+ in the cytosol. Dephospho-Coa Kinase (EC 2.7.1.24), encoded by thm:CL1_1290.
- H2O + Dephospho-CoA <=> AMP + 2 H+ + Phosphopantetheine in the cytosol. Dephospho-CoA nucleotidohydrolase (EC 3.6.1.9), no gene assigned.
- ATP + PAN <=> ADP + H+ + 4-phosphopantothenate in the cytosol. ATP:pantothenate 4'-phosphotransferase (EC 2.7.1.33), no gene assigned.
- 4-phosphopantothenate + ATP + L-Cysteine => PPi + AMP + 2 H+ + (R)-4'-Phosphopantothenoyl-L-cysteine in the cytosol. (R)-4'-Phosphopantothenate:L-cysteine ligase (EC 6.3.2.5, 6.3.2.51), no gene assigned.
- (R)-4'-Phosphopantothenoyl-L-cysteine + H+ => Phosphopantetheine + CO2 in the cytosol. N-[(R)-4'-Phosphopantothenoyl]-L-cysteine carboxy-lyase (EC 4.1.1.36), no gene assigned.